NAD(+) biosynthesis in Sphingobium lactosutens DS20

Class: Cofactor biosynthesis. Proteins placed by automatic annotation (unreviewed entries).

Sub-pathway: iminoaspartate from L-aspartate (oxidase route)
Step 1 of 1: L-aspartate oxidase (EC 1.4.3.16). Genes: RLDS_11145 (T0J0K3)
  L-aspartate + O2 = iminosuccinate + H2O2 [RHEA:25876]

Sub-pathway: quinolinate from iminoaspartate
Step 1 of 1: quinolinate synthase (EC 2.5.1.72). Genes: nadA (RLDS_17585, T0HJD1)
  iminosuccinate + dihydroxyacetone phosphate = quinolinate + phosphate + 2 H2O + H(+) [RHEA:25888]

Sub-pathway: nicotinate D-ribonucleotide from quinolinate
Step 1 of 1: nicotinate-nucleotide diphosphorylase (carboxylating) (EC 2.4.2.19). Genes: RLDS_24940 (T0INB8), RLDS_17595 (T0ITX2)
  nicotinate beta-D-ribonucleotide + CO2 + diphosphate = quinolinate + 5-phospho-alpha-D-ribose 1-diphosphate + 2 H(+) [RHEA:12733]

Sub-pathway: deamido-NAD(+) from nicotinate D-ribonucleotide
Step 1 of 1: nicotinate-nucleotide adenylyltransferase (EC 2.7.7.18). Genes: nadD (RLDS_20915, T0H7A9)
  nicotinate beta-D-ribonucleotide + ATP + H(+) = deamido-NAD(+) + diphosphate [RHEA:22860]

Sub-pathway: NAD(+) from deamido-NAD(+) (L-Gln route)
Step 1 of 1: NAD(+) synthase (glutamine-hydrolyzing) (EC 6.3.5.1). Genes: nadE (RLDS_20940, T0H7B5), nadE (RLDS_16865, T0INN6)
  deamido-NAD(+) + L-glutamine + ATP + H2O = L-glutamate + AMP + diphosphate + NAD(+) + H(+) [RHEA:24384]
